One subsystem of ccrgem Chondrus 1.3, a genome-scale metabolic model of Chondrus crispus: 5 reactions and 11 genes.

1. ATP:D-glucose 6-phosphotransferase
   D-glucopyranose + ATP -> H+ + D-glucopyranose 6-phosphate + ADP  (cytosol)
   Genes: CHC_T00001373001_1

2. glucose-6-phosphate isomerase
   D-glucopyranose 6-phosphate <-> β-D-fructofuranose 6-phosphate  (cytosol)
   Genes: (CHC_T00008268001_1) or (CHC_T00009370001_1) or (CHC_T00009370001)

3. 6-phosphofructokinase (pseudogenised)
   β-D-fructofuranose 6-phosphate + ATP -> ADP + H+ + fructose 1,6-bisphosphate  (cytosol)
   Genes: (CHC_T00009387001_1) or (CHC_T00007415001_1) or (CHC_T00008955001)

4. fructose-1,6-biphosphate aldolase
   fructose 1,6-bisphosphate <-> glycerone phosphate + D-glyceraldehyde 3-phosphate  (cytosol)
   Genes: (CHC_T00008586001_1) or (CHC_T00008586001)

5. sn-Glycerol-3-phosphate:NAD+ 2-oxidoreductase
   NADH + H+ + glycerone phosphate -> sn-glycerol 3-phosphate + NAD+  (cytosol)
   Genes: (CHC_T00009494001_1) or (CHC_T00008461001_1)

Genes: CHC_T00009387001_1, CHC_T00007415001_1, CHC_T00008955001, CHC_T00008268001_1, CHC_T00009370001_1, CHC_T00009370001, CHC_T00008586001_1, CHC_T00008586001, CHC_T00001373001_1, CHC_T00009494001_1, CHC_T00008461001_1

Subsystem: 1,3-propanediol biosynthesis (engineered)